A KEGG organism pathway
Organism: Myotis daubentonii (Daubenton's bat) (Eukaryotes > Animals > Mammals > Chiroptera)
Projected from a reference pathway through KEGG orthologs, so not all of it need apply to this organism.

[Reaction sequence 1]
1. Dolichyl phosphate D-mannose + [Protein]-L-serine => (Man)1 (Ser/Thr)1. Dolichyl phosphate D-mannose + [Protein]-L-serine <=> Dolichyl phosphate + G13027 (R07620, EC 2.4.1.109). Catalysed by dolichyl-phosphate-mannose-protein mannosyltransferase: POMT1 (132212499), POMT2 (132231032).
2. (Man)1 (Ser/Thr)1 => (GlcNAc)1 (Man)1 (Ser/Thr)1. UDP-N-acetyl-D-glucosamine + G13027 <=> UDP + G13087 (R11407, EC 2.4.1.312). Catalysed by protein O-mannose beta-1,4-N-acetylglucosaminyltransferase: POMGNT2 (132215765).
3. (GlcNAc)1 (Man)1 (Ser/Thr)1 => O-mannose core M3. G13087 + UDP-N-acetyl-D-galactosamine <=> O-mannose core M3 + UDP (R12292, EC 2.4.1.313). Catalysed by beta-1,3-N-acetylgalactosaminyltransferase 2: B3GALNT2 (132222507).
4. O-mannose core M3 => Phospho-core M3. O-mannose core M3 + ATP <=> Phospho-core M3 + ADP (R12293, EC 2.7.1.183). Catalysed by glycoprotein-mannosyl O6-kinase: POMK (132228593).
5. New starting compound: CTP + D-Ribitol 5-phosphate => CDP-ribitol. CTP + D-Ribitol 5-phosphate <=> Diphosphate + CDP-ribitol (R02921, EC 2.7.7.40). Catalysed by D-ribitol-5-phosphate cytidylyltransferase: 132229662, CRPPA (132243001).
6. CDP-ribitol + Phospho-core M3 => (GalNAc)1 (GlcNAc)1 (Man)1 (Rib-ol)1 (P)2 (Ser/Thr)1. Phospho-core M3 + CDP-ribitol <=> G13093 + CMP (R12294, EC 2.7.8.-). Catalysed by fukutin: FKTN (132212226).
7. (GalNAc)1 (GlcNAc)1 (Man)1 (Rib-ol)1 (P)2 (Ser/Thr)1 => (GalNAc)1 (GlcNAc)1 (Man)1 (Rib-ol)2 (P)3 (Ser/Thr)1. G13093 + CDP-ribitol <=> G13094 + CMP (R12295, EC 2.7.8.-). Catalysed by fukutin-related protein: FKRP (132216681).
8. (GalNAc)1 (GlcNAc)1 (Man)1 (Rib-ol)2 (P)3 (Ser/Thr)1 => (GalNAc)1 (GlcNAc)1 (Man)1 (Rib-ol)2 (Xyl)1 (P)3 (Ser/Thr)1. UDP-D-xylose + G13094 <=> UDP + G13095 (R12244, EC 2.4.2.61). Catalysed by alpha-dystroglycan beta1,4-xylosyltransferase: RXYLT1 (132227858).
9. (GalNAc)1 (GlcNAc)1 (Man)1 (Rib-ol)2 (Xyl)1 (P)3 (Ser/Thr)1 => (GalNAc)1 (GlcA)1 (GlcNAc)1 (Man)1 (Rib-ol)2 (Xyl)1 (P)3 (Ser/Thr)1. G13095 + UDP-D-glucuronate <=> G13096 + UDP (R12296, EC 2.4.1.-). Catalysed by beta-1,4-glucuronyltransferase 1: B4GAT1 (132241374).
10. (GalNAc)1 (GlcA)1 (GlcNAc)1 (Man)1 (Rib-ol)2 (Xyl)1 (P)3 (Ser/Thr)1 => (GalNAc)1 (GlcA)1 (GlcNAc)1 (Man)1 (Rib-ol)2 (Xyl)2 (P)3 (Ser/Thr)1. G13096 + UDP-D-xylose <=> G13097 + UDP (R12297, EC 2.4.2.-). Catalysed by glycosyltransferase-like protein LARGE: LARGE1 (132227051), LARGE2 (132241222).
11. (GalNAc)1 (GlcA)1 (GlcNAc)1 (Man)1 (Rib-ol)2 (Xyl)2 (P)3 (Ser/Thr)1 => (GalNAc)1 (GlcA)2 (GlcNAc)1 (Man)1 (Rib-ol)2 (Xyl)2 (P)3 (Ser/Thr)1. G13097 + UDP-D-glucuronate <=> G13098 + UDP (R12298, EC 2.4.1.-). Catalysed by glycosyltransferase-like protein LARGE: LARGE1, LARGE2.

[Further reactions]
- (Man)1 (Ser/Thr)1 => (GlcNAc)1 (Man)1 (Ser/Thr)1. UDP-N-acetyl-D-glucosamine + G13027 <=> UDP + G13026 (R07619, EC 2.4.1.-). Catalysed by beta-1,2-N-acetylglucosaminyltransferase: POMGNT1 (132231232).
- (GlcNAc)1 (Man)1 (Ser/Thr)1 => (GlcNAc)2 (Man)1 (Ser/Thr)1. UDP-N-acetyl-D-glucosamine + G13026 <=> UDP + G13028 (R07621, EC 2.4.1.-). Catalysed by mannosyl alpha-1,6-glycoprotein beta-1,6-N-acetyl-glucosaminyltransferase, isozyme B: MGAT5B (132219147).

[Other genes on the map]
- B3GAT1 (132221693): (RefSeq) galactosylgalactosylxylosylprotein 3-beta-glucuronosyltransferase 1 isoform X1 [K00735; EC 2.4.1.135]
- ST3GAL3 (132231191): (RefSeq) CMP-N-acetylneuraminate-beta-1,4-galactoside alpha-2,3-sialyltransferase isoform X1 [K00781; EC 2.4.3.6]
- FUT9 (132237062): (RefSeq) 4-galactosyl-N-acetylglucosaminide 3-alpha-L-fucosyltransferase 9 [K03663; EC 2.4.1.152]
- 132241731: LOW QUALITY PROTEIN: alpha-(1,3)-fucosyltransferase 4-like [K07632; EC 2.4.1.-]
- FUT4 (132241746): (RefSeq) alpha-(1,3)-fucosyltransferase 4 [K07632; EC 2.4.1.-]
- B4GALT1 (132212063): (RefSeq) beta-1,4-galactosyltransferase 1 [K07966; EC 2.4.1.22, 2.4.1.90, 2.4.1.38, 2.4.1.-]
- B4GALT2 (132231186): (RefSeq) beta-1,4-galactosyltransferase 2 [K07967; EC 2.4.1.22, 2.4.1.90, 2.4.1.38, 2.4.1.-]
- 132216235: beta-1,4-galactosyltransferase 3-like [K07968; EC 2.4.1.90, 2.4.1.38, 2.4.1.-]
- B4GALT3 (132221351): (RefSeq) beta-1,4-galactosyltransferase 3 isoform X1 [K07968; EC 2.4.1.90, 2.4.1.38, 2.4.1.-]
- CHST10 (132213085): (RefSeq) carbohydrate sulfotransferase 10 isoform X1 [K09674; EC 2.8.2.-]
- B3GAT2 (132237168): (RefSeq) galactosylgalactosylxylosylprotein 3-beta-glucuronosyltransferase 2 [K10157; EC 2.4.1.135]

Name of this pathway: Mannose type O-glycan biosynthesis - Myotis daubentonii (Daubenton's bat)
KEGG pathway mdt00515
Class: Metabolism > Glycan biosynthesis and metabolism

[Modules complete in this genome]
- O-glycan biosynthesis, mannose type (core M3) (M00872)
